Organism: Eucalyptus grandis
Source: MapMan bin assignment (MapMan 3, Phytozome 201)

Genes assigned to this bin (2):
- LOC104432575 (50S ribosomal protein L18, chloroplastic)
- EUGRSUZ_L01079

MapMan bin: protein > synthesis > ribosomal protein > prokaryotic > chloroplast > 50S subunit > L18
Identifier: 29.2.1.1.1.2.18
Parent bin: protein > synthesis > ribosomal protein > prokaryotic > chloroplast > 50S subunit
